Organism: Nocardia uniformis. Proteins placed by automatic annotation (unreviewed entries).

Sub-pathway: 1,4-dihydroxy-2-naphthoate from chorismate
Step 2 of 7: 2-succinyl-5-enolpyruvyl-6-hydroxy-3-cyclohexene-1-carboxylic-acid synthase (EC 2.2.1.9). Genes: menD (HLB23_07040, A0A849BSQ7), menD (HLB23_37075, A0A849CHG0)
  isochorismate + 2-oxoglutarate + H(+) = 5-enolpyruvoyl-6-hydroxy-2-succinyl-cyclohex-3-ene-1-carboxylate + CO2 [RHEA:25593]
Step 4 of 7: o-succinylbenzoate synthase (EC 4.2.1.113). Genes: menC (HLB23_32310, A0A849C9U5)
  (1R,6R)-6-hydroxy-2-succinyl-cyclohexa-2,4-diene-1-carboxylate = 2-succinylbenzoate + H2O [RHEA:10196]
Step 6 of 7: 1,4-dihydroxy-2-naphthoyl-CoA synthase (EC 4.1.3.36). Genes: menB (HLB23_37095, A0A849C9A7)
  2-succinylbenzoyl-CoA + H(+) = 1,4-dihydroxy-2-naphthoyl-CoA + H2O [RHEA:26562]

Not placed at a step:
Other members. Genes: menC (HLB23_15710, A0A849C4B7)

Pathway: 1,4-dihydroxy-2-naphthoate biosynthesis (quinol/quinone metabolism) in Nocardia uniformis.
